Organism: Ananas comosus
Source: MapMan bin assignment (PLAZA 5.0)

Genes assigned to this bin (1):
- Aco005517

MapMan bin: RNA processing > organelle machinery > pre-mRNA splicing > plastidial RNA splicing > group-II intron splicing > basal splicing factor (WTF1)
Identifier: 16.11.4.1.1.4
Parent bin: RNA processing > organelle machinery > pre-mRNA splicing > plastidial RNA splicing > group-II intron splicing
